A KEGG organism pathway
Organism: Segatella bryantii (Prokaryotes > Bacteria > Bacteroidota > Segatella)
The steps and any description are KEGG's general ones. This genome's genes are matched to them by orthology.
Only part of this genome's gene assignments is listed here.

Genes
- ligA (L6471_10295): NAD-dependent DNA ligase LigA [K01972; EC 6.5.1.2]
- polA (L6471_14080): DNA polymerase I [K02335; EC 2.7.7.7]
- L6471_08110: UvrD-helicase domain-containing protein [K03657; EC 5.6.2.4]
- uvrA (L6471_06570): excinuclease ABC subunit A [K03701]
- uvrA (L6471_07425): excinuclease ABC subunit A [K03701]
- uvrB (L6471_08390): excinuclease ABC subunit B [K03702]
- uvrC (L6471_14055): excinuclease ABC subunit C [K03703]
- mfd (L6471_10915): transcription-repair coupling factor [K03723; EC 5.6.2.4]

This pathway is Nucleotide excision repair - Segatella bryantii.
KEGG pathway pby03420
Class: Genetic Information Processing > Replication and repair
